Pathway: Ubiquinone and other terpenoid-quinone biosynthesis - Sporolactobacillus terrae
KEGG pathway stea00130
Organism: Sporolactobacillus terrae (Prokaryotes > Bacteria > Bacilli > Sporolactobacillus)
Genes are placed on KEGG's reference pathway by orthology. The organism may not use every step.
Class: Metabolism > Metabolism of cofactors and vitamins

Ubiquinone (UQ), also called coenzyme Q, and plastoquinone (PQ) are electron carriers in oxidative phosphorylation and photosynthesis, respectively. The quinoid nucleus of ubiquinone is derived from the shikimate pathway; 4-hydroxybenzoate is directly formed from chorismate in bacteria, while it can be formed from either chorismate or tyrosine in yeast. The following biosynthesis of terpenoid moiety involves reactions of prenylation, decarboxylation, and three hydroxylations alternating with three methylations. The order of these reactions are somewhat different between bacteria and yeast. Phylloquinone (vitamin K1), menaquinone (vitamin K2), and tocopherol (vitamin E) are fat-soluble vitamins. Phylloquinone is a compound present in all photosynthetic plants serving as a cofactor for photosystem I-mediated electron transport. Menaquinone is an obligatory component of the electron-transfer pathway in bacteria.

Menaquinone biosynthesis, chorismate (+ polyprenyl-PP) => menaquinol (module M00116, partly present):
(1) Chorismate <=> Isochorismate (R01717, EC 5.4.4.2). Catalysed by menaquinone-specific isochorismate synthase: C0679_07645.
(2) Isochorismate => 2-Succinyl-5-enolpyruvyl-6-hydroxy-3-cyclohexene-1-carboxylate. Isochorismate + 2-Oxoglutarate <=> 2-Succinyl-5-enolpyruvyl-6-hydroxy-3-cyclohexene-1-carboxylate + CO2 (R08165, EC 2.2.1.9). Catalysed by 2-succinyl-5-enolpyruvyl-6-hydroxy-3-cyclohexene-1-carboxylate synthase: C0679_07650.
(3) 2-Succinyl-5-enolpyruvyl-6-hydroxy-3-cyclohexene-1-carboxylate => (1R,6R)-6-Hydroxy-2-succinylcyclohexa-2,4-diene-1-carboxylate. 2-Succinyl-5-enolpyruvyl-6-hydroxy-3-cyclohexene-1-carboxylate <=> (1R,6R)-6-Hydroxy-2-succinylcyclohexa-2,4-diene-1-carboxylate + Pyruvate (R08166, EC 4.2.99.20). Catalysed by 2-succinyl-6-hydroxy-2,4-cyclohexadiene-1-carboxylate synthase: menH (C0679_07655).
(4) (1R,6R)-6-Hydroxy-2-succinylcyclohexa-2,4-diene-1-carboxylate => 2-Succinylbenzoate. 2-Succinylbenzoate + H2O <=> (1R,6R)-6-Hydroxy-2-succinylcyclohexa-2,4-diene-1-carboxylate (R04031, EC 4.2.1.113). Catalysed by o-succinylbenzoate synthase: menC (C0679_07660).
(5) 2-Succinylbenzoate => 2-Succinylbenzoyl-CoA. ATP + 2-Succinylbenzoate + CoA <=> AMP + Diphosphate + 2-Succinylbenzoyl-CoA (R04030, EC 6.2.1.26). Catalysed by o-succinylbenzoate---CoA ligase: menE (C0679_14640).
(6) 2-Succinylbenzoyl-CoA <=> 1,4-Dihydroxy-2-naphthoyl-CoA. 2-Succinylbenzoyl-CoA <=> 1,4-Dihydroxy-2-naphthoyl-CoA + H2O (R07263, EC 4.1.3.36). Catalysed by naphthoate synthase: C0679_14635.
(7) 1,4-Dihydroxy-2-naphthoyl-CoA => 1,4-Dihydroxy-2-naphthoate. Reaction R07262. No gene is listed for this step.
(8) 1,4-Dihydroxy-2-naphthoate + all-trans-Polyprenyl diphosphate => Demethylmenaquinol. all-trans-Polyprenyl diphosphate + 1,4-Dihydroxy-2-naphthoate <=> Demethylmenaquinol + Diphosphate + CO2 (R10757, EC 2.5.1.74). Catalysed by 1,4-dihydroxy-2-naphthoate polyprenyltransferase: C0679_05530.
(9) Demethylmenaquinol => Menaquinol. Demethylmenaquinol + S-Adenosyl-L-methionine <=> Menaquinol + S-Adenosyl-L-homocysteine (R09736, EC 2.1.1.163). Catalysed by demethylmenaquinone methyltransferase / 2-methoxy-6-polyprenyl-1,4-benzoquinol methylase: C0679_08215.

Further reactions:
  2-Methoxy-6-all-trans-polyprenyl-1,4-benzoquinol => 5-Methoxy-2-methyl-3-(all-trans-polyprenyl)benzene-1,4-diol. S-Adenosyl-L-methionine + 2-Methoxy-6-all-trans-polyprenyl-1,4-benzoquinol <=> S-Adenosyl-L-homocysteine + 5-Methoxy-2-methyl-3-(all-trans-polyprenyl)benzene-1,4-diol (R09737, EC 2.1.1.201). Catalysed by demethylmenaquinone methyltransferase / 2-methoxy-6-polyprenyl-1,4-benzoquinol methylase: C0679_08215.
  2-Polyprenyl-6-methoxy-1,4-benzoquinone + S-Adenosyl-L-methionine <=> 2-Polyprenyl-3-methyl-6-methoxy-1,4-benzoquinone + S-Adenosyl-L-homocysteine (R08774). Catalysed by demethylmenaquinone methyltransferase / 2-methoxy-6-polyprenyl-1,4-benzoquinol methylase: C0679_08215.
